Organism: Pseudothermotoga lettingae TMO. Proteins placed by automatic annotation (unreviewed entries).

Sub-pathway: L-threonine from L-aspartate
Step 1 of 5: aspartate kinase (EC 2.7.2.4). Genes: Tlet_0731 (A8F563), Tlet_1364 (A8F6Y7)
  L-aspartate + ATP = 4-phospho-L-aspartate + ADP [RHEA:23776]

Pathway: L-threonine biosynthesis (amino-acid biosynthesis) in Pseudothermotoga lettingae TMO.
